Organism: Hordeum vulgare
Source: MapMan bin assignment (PLAZA 5.0)

Genes assigned to this bin (1):
- Horvu_MOREX_6H01G321000

MapMan bin: External stimuli response > pathogen > defense mechanisms > systemic acquired resistance (SAR) > regulatory protein (SNI1)
Identifier: 26.9.3.1.3
Parent bin: External stimuli response > pathogen > defense mechanisms > systemic acquired resistance (SAR)
